One subsystem of Gut microbiome atlas model msp_1096, a genome-scale metabolic model of unclassified Oscillospiraceae (metagenomic species pangenome msp_1096): 3 reactions.
The model file names no subsystems; reactions are grouped by the subsystem or pathway that their identifiers have in BiGG, VMH, KEGG or MetaCyc, so a group may be only a fragment of its pathway.

reaction | equation | compartment | EC | gene rule | PMID
rxn07679 | H2O + trans-2-Enoyl-OPC8-CoA -> 3-Hydroxy-OPC8-CoA | cytosol | 4.2.1.17, 4.2.1.74 | - | -
rxn07683 | H2O + trans-2-Enoyl-OPC6-CoA -> 3-Hydroxy-OPC6-CoA | cytosol | 4.2.1.17, 4.2.1.74 | - | -
rxn07687 | H2O + trans-2-Enoyl-OPC4-CoA -> 3-Hydroxy-OPC4-CoA | cytosol | 4.2.1.17, 4.2.1.74 | - | -

Subsystem: alpha-Linolenic acid metabolism